# Cellular respiration > tricarboxylic acid cycle > mitochondrial NAD-dependent malate dehydrogenase

Organism: Triticum turgidum
Source: MapMan bin assignment (PLAZA 5.0)

Genes assigned to this bin (1):
- TRITD1Av1G219760

Identifier: 2.3.8
Parent bin: Cellular respiration > tricarboxylic acid cycle
